# Secondary Metabolites: Trehalose Biosynthesis and Metabolism (SMP0449628)

Organism: Haemophilus haemolyticus M19501
Category: Metabolite Pathway / Metabolic
Propagated by homology from SMP0000984

## Summary
Threhalose biosynthesis begins with an Alpha-D-glucose-1-phosphate interacting with an ATP through a glucose-1-phosphate adenylyltransferase resulting in the release of a pyrophosphate and an ADP-glucose. The latter compound interacts in a reversible reaction with an amylose through a glycogen synthase resulting in the release of an ADP and an amylose. Amylose then interacts in a reversible reaction with 1,4-α-glucan branching enzyme resulting in a glycogen Glycogen can also be produced by a reversible reaction with Amylose through a maltodextrin phosphorylase, releasing a phosphate and a glycogen. Glycogen is then transformed into trehalose through a glycogen debranching enzyme. Alpha Alpha Trehalose can be degraded by reacting with with a water molecule through a cytoplasmic trehalase resulting in the release of a Beta-D-glucose and an Alpha-D-glucose.phosphorylated resulting in a Beta-D-glucose 6-phosphate. This compound is phosphorylated and can then join glycolysis Alpha Alpha Trehalose can be degraded in the periplasmic space by reacting with with a water molecule through a periplasmic trehalase resulting in the release of a Beta-D-glucose and an Alpha-D-glucose. The beta-D-glucose can be transported into the cytosol through a PTS permease where it is phosphorylated resulting in a Beta-D-glucose 6-phosphate. This compound can then join glycolysis

## Reactions among these elements
1. α-D-Glucose <=> β-D-Glucose
2. α-D-glucose-1-phosphate + Adenosine triphosphate => ADP-glucose + Pyrophosphate; catalysed by  glucose-1-phosphate adenylyltransferase

## Compounds and other labels in the diagram
Adenosine diphosphate; Adenosine triphosphate; ADP-glucose; Amylose; Fructose 1,6-bisphosphate; Glycogen; Hydrogen Ion; Magnesium; Phosphate; Protein; Pyridoxal 5'-phosphate; Pyrophosphate; Water; α,α-trehalose; α-D-Glucose; α-D-glucose-1-phosphate; β-D-Glucose; β-D-Glucose 6-phosphate